# Vitamin B6 metabolism - Nocardioides aquaticus
KEGG pathway naqu00750
Organism: Nocardioides aquaticus (Prokaryotes > Bacteria > Actinomycetota > Nocardioides)
Projected from a reference pathway through KEGG orthologs, so not all of it need apply to this organism.
Class: Metabolism > Metabolism of cofactors and vitamins

Reactions:
2-Oxo-3-hydroxy-4-phosphobutanoate <=> O-Phospho-4-hydroxy-L-threonine. O-Phospho-4-hydroxy-L-threonine + 2-Oxoglutarate <=> 2-Oxo-3-hydroxy-4-phosphobutanoate + L-Glutamate (R05085, EC 2.6.1.52). Catalysed by phosphoserine aminotransferase: serC (ENKNEFLB_04046).
Pyridoxine phosphate => Pyridoxal phosphate. Pyridoxine phosphate + Oxygen <=> Hydrogen peroxide + Pyridoxal phosphate (R00278, EC 1.4.3.5). Catalysed by pyridoxamine 5'-phosphate oxidase: pdxH (ENKNEFLB_04040).
D-Ribose 5-phosphate + D-Glyceraldehyde 3-phosphate + L-Glutamine => Pyridoxal phosphate. D-Ribose 5-phosphate + D-Glyceraldehyde 3-phosphate + L-Glutamine <=> Pyridoxal phosphate + L-Glutamate + 3 H2O + Orthophosphate (R10089, EC 4.3.3.6). Catalysed by pyridoxal 5'-phosphate synthase pdxS subunit: pdxS (ENKNEFLB_02790); pyridoxal 5'-phosphate synthase pdxT subunit: pdxT (ENKNEFLB_02788).
O-Phospho-4-hydroxy-L-threonine => 4-Hydroxy-L-threonine. O-Phospho-4-hydroxy-L-threonine + H2O <=> 4-Hydroxy-L-threonine + Orthophosphate (R05086, EC 4.2.3.1). Catalysed by threonine synthase: thrC_2 (ENKNEFLB_01839), thrC_1 (ENKNEFLB_00945).
Pyridoxine <=> Pyridoxal. Pyridoxine + NADP+ <=> Pyridoxal + NADPH + H+ (R01708, EC 1.1.1.65). Catalysed by pyridoxine 4-dehydrogenase: pdxI (ENKNEFLB_00296).
Pyridoxal => Pyridoxal phosphate. ATP + Pyridoxal <=> ADP + Pyridoxal phosphate (R00174, EC 2.7.1.35). Catalysed by pyridoxine kinase: pdxY (ENKNEFLB_00932).
Pyridoxine <=> Pyridoxal. Pyridoxine + Oxygen <=> Pyridoxal + Hydrogen peroxide (R01711, EC 1.4.3.5). Catalysed by pyridoxamine 5'-phosphate oxidase: pdxH.
Pyridoxine => Pyridoxine phosphate. ATP + Pyridoxine <=> ADP + Pyridoxine phosphate (R01909, EC 2.7.1.35). Catalysed by pyridoxine kinase: pdxY.
Pyridoxamine phosphate => Pyridoxal phosphate. Pyridoxamine phosphate + H2O + Oxygen <=> Pyridoxal phosphate + Ammonia + Hydrogen peroxide (R00277, EC 1.4.3.5). Catalysed by pyridoxamine 5'-phosphate oxidase: pdxH.
Pyridoxamine <=> Pyridoxal. Pyridoxamine + H2O + Oxygen <=> Pyridoxal + Ammonia + Hydrogen peroxide (R01710, EC 1.4.3.5). Catalysed by pyridoxamine 5'-phosphate oxidase: pdxH.
Pyridoxamine => Pyridoxamine phosphate. ATP + Pyridoxamine <=> ADP + Pyridoxamine phosphate (R02493, EC 2.7.1.35). Catalysed by pyridoxine kinase: pdxY.

Modules complete in this genome:
Pyridoxal phosphate biosynthesis, R5P + glyceraldehyde-3P + glutamine => pyridoxal-P (M00916)
